L-methionine biosynthesis via de novo pathway in Pseudomonas linyingensis

Class: Amino-acid biosynthesis. Proteins placed by automatic annotation (unreviewed entries).

Sub-pathway: L-homoserine from L-aspartate
Step 1 of 3: aspartate kinase (EC 2.7.2.4). Genes: SAMN05216201_11592 (A0A1H7B432)
  L-aspartate + ATP = 4-phospho-L-aspartate + ADP [RHEA:23776]
Step 2 of 3: aspartate-semialdehyde dehydrogenase (EC 1.2.1.11). Genes: asd (SAMN05216201_10613, A0A1H6XEP3)
  L-aspartate 4-semialdehyde + phosphate + NADP(+) = 4-phospho-L-aspartate + NADPH + H(+) [RHEA:24284]
Step 3 of 3: homoserine dehydrogenase (EC 1.1.1.3). Genes: SAMN05216201_107174 (A0A1H6YEV3)
  L-homoserine + NAD(+) = L-aspartate 4-semialdehyde + NADH + H(+) [RHEA:15757]

Sub-pathway: O-succinyl-L-homoserine from L-homoserine
Step 1 of 1: homoserine O-succinyltransferase (EC 2.3.1.46). Genes: metXS (SAMN05216201_104214, A0A1H6VS75)
  L-homoserine + succinyl-CoA = O-succinyl-L-homoserine + CoA [RHEA:22008]

Sub-pathway: L-homocysteine from O-succinyl-L-homoserine
Step 1 of 1. Genes: metZ (SAMN05216201_10623, A0A1H6X3E6)
  O-succinyl-L-homoserine + hydrogen sulfide = L-homocysteine + succinate [RHEA:27826]

Sub-pathway: L-methionine from L-homocysteine (MetE route)
Step 1 of 1: 5-methyltetrahydropteroyltriglutamate--homocysteine S-methyltransferase (EC 2.1.1.14). Genes: metE (SAMN05216201_1266, A0A1H7CUN5)
  5-methyltetrahydropteroyltri-L-glutamate + L-homocysteine = tetrahydropteroyltri-L-glutamate + L-methionine [RHEA:21196]

Sub-pathway: L-methionine from L-homocysteine (MetH route)
Step 1 of 1: methionine synthase (EC 2.1.1.13). Genes: SAMN05216201_10930 (A0A1H6YYL6)
  (6S)-5-methyl-5,6,7,8-tetrahydrofolate + L-homocysteine = (6S)-5,6,7,8-tetrahydrofolate + L-methionine [RHEA:11172]
